RNA processing > mRNA silencing > transacting siRNA pathway > ssRNA polymerase (RDR6)
Marchantia polymorpha, MapMan bin assignment (MapMan store resource 538)

Identifier: 16.5.1.1
Parent bin: RNA processing > mRNA silencing > transacting siRNA pathway

Genes assigned to this bin (1):
- mapoly0151s0009
